# Fem1b
Organism: Rattus norvegicus (translated from human by orthology)
Evidence: text mining, prediction, high-throughput screens or automatic expansion of pathway diagrams; not curated as such by hand
Identifier: P0C6P7
Protein name: Protein fem-1 homolog B

Text-mined or predicted regulation:
Transcription factors without a cited paper, each regulates transcription of Fem1b: A0A8I5ZMQ8, E2f4, Ets1, Gata2, Hnf4a, Mitf, Tfap2c, Tp53 [PAZAR, DoRothEA confidence D]; A6IQQ6, Zkscan1 [ReMap, DoRothEA confidence D]; Foxa1 [ENCODE-proximal, PAZAR, DoRothEA confidence D]